Organism: Liquorilactobacillus sucicola DSM 21376 = JCM 15457. Proteins placed by automatic annotation (unreviewed entries).

Sub-pathway: XMP from IMP
Step 1 of 1: IMP dehydrogenase (EC 1.1.1.205). Genes: guaB (FD15_GL000522, A0A0R2DSI9)
  IMP + NAD(+) + H2O = XMP + NADH + H(+) [RHEA:11708]

Pathway: XMP biosynthesis via de novo pathway (purine metabolism) in Liquorilactobacillus sucicola DSM 21376 = JCM 15457.
